XMP biosynthesis via salvage pathway in Tepidibacillus fermentans

Class: Purine metabolism. Proteins placed by automatic annotation (unreviewed entries).

Sub-pathway: XMP from xanthine
Step 1 of 1: xanthine phosphoribosyltransferase (EC 2.4.2.22). Genes: xpt (EDD72_11645, A0A4R3KBQ5)
  XMP + diphosphate = xanthine + 5-phospho-alpha-D-ribose 1-diphosphate [RHEA:10800]
